A KEGG organism pathway
Organism: Acinetobacter oleivorans (Prokaryotes > Bacteria > other Gammaproteobacteria > Acinetobacter)
Derived from the reference map by orthology, which does not show that the pathway is active here.

[Reaction sequence 1]
(1) Oxaloacetate => Phosphoenolpyruvate. GTP + Oxaloacetate <=> GDP + Phosphoenolpyruvate + CO2 (R00431, EC 4.1.1.32). Catalysed by phosphoenolpyruvate carboxykinase (GTP): AOLE_03890. Alternatively: ITP + Oxaloacetate <=> IDP + Phosphoenolpyruvate + CO2 (R00726, EC 4.1.1.32). Catalysed by phosphoenolpyruvate carboxykinase (GTP): AOLE_03890.
(2) Phosphoenolpyruvate <=> 2-Phospho-D-glycerate. 2-Phospho-D-glycerate <=> Phosphoenolpyruvate + H2O (R00658, EC 4.2.1.11). Catalysed by enolase 1/2/3: eno (AOLE_08350).
(3) 2-Phospho-D-glycerate <=> 3-Phospho-D-glycerate (R01518, EC 5.4.2.12). Catalysed by 2,3-bisphosphoglycerate-independent phosphoglycerate mutase: AOLE_18245.
(4) 3-Phospho-D-glycerate <=> 3-Phospho-D-glyceroyl phosphate. ATP + 3-Phospho-D-glycerate <=> ADP + 3-Phospho-D-glyceroyl phosphate (R01512, EC 2.7.2.3). Catalysed by phosphoglycerate kinase: pgk (AOLE_10925).
(5) 3-Phospho-D-glyceroyl phosphate <=> D-Glyceraldehyde 3-phosphate. D-Glyceraldehyde 3-phosphate + Orthophosphate + NAD+ <=> 3-Phospho-D-glyceroyl phosphate + NADH + H+ (R01061, EC 1.2.1.12). Catalysed by glyceraldehyde 3-phosphate dehydrogenase (phosphorylating): AOLE_04650, AOLE_13555.
(6) D-Glyceraldehyde 3-phosphate <=> Glycerone phosphate (R01015, EC 5.3.1.1). Catalysed by triosephosphate isomerase (TIM): tpiA (AOLE_17775).
(7) Glycerone phosphate + D-Glyceraldehyde 3-phosphate <=> D-Fructose 1,6-bisphosphate. D-Fructose 1,6-bisphosphate <=> Glycerone phosphate + D-Glyceraldehyde 3-phosphate (R01068, EC 4.1.2.13). Catalysed by fructose-bisphosphate aldolase, class II: AOLE_10915.
(8) D-Fructose 1,6-bisphosphate => D-Fructose 6-phosphate. D-Fructose 1,6-bisphosphate + H2O <=> D-Fructose 6-phosphate + Orthophosphate (R00762, EC 3.1.3.11). Catalysed by fructose-1,6-bisphosphatase I: AOLE_04340.

[Reaction sequence 2]
(1) Pyruvate + Thiamin diphosphate => 2-(alpha-Hydroxyethyl)thiamine diphosphate. Pyruvate + Thiamin diphosphate <=> 2-(alpha-Hydroxyethyl)thiamine diphosphate + CO2 (R00014, EC 1.2.4.1). Catalysed by pyruvate dehydrogenase E1 component: aceE (AOLE_00750).
(2) 2-(alpha-Hydroxyethyl)thiamine diphosphate + Enzyme N6-(lipoyl)lysine <=> [Dihydrolipoyllysine-residue acetyltransferase] S-acetyldihydrolipoyllysine + Thiamin diphosphate (R03270, EC 1.2.4.1). Catalysed by pyruvate dehydrogenase E1 component: aceE.
(3) [Dihydrolipoyllysine-residue acetyltransferase] S-acetyldihydrolipoyllysine <=> Acetyl-CoA + Enzyme N6-(dihydrolipoyl)lysine. Acetyl-CoA + Enzyme N6-(dihydrolipoyl)lysine <=> CoA + [Dihydrolipoyllysine-residue acetyltransferase] S-acetyldihydrolipoyllysine (R02569, EC 2.3.1.12). Catalysed by pyruvate dehydrogenase E2 component (dihydrolipoyllysine-residue acetyltransferase): AOLE_00755, AOLE_10250.
Alternative to steps 1-3: Pyruvate => Acetyl-CoA. Pyruvate + CoA + NAD+ <=> Acetyl-CoA + CO2 + NADH + H+ (R00209, EC 1.2.1.104). Catalysed by pyruvate dehydrogenase E1 component: aceE; dihydrolipoyl dehydrogenase: AOLE_03725, AOLE_02565, AOLE_10245; pyruvate dehydrogenase E2 component (dihydrolipoyllysine-residue acetyltransferase): AOLE_00755, AOLE_10250.
(4) Enzyme N6-(dihydrolipoyl)lysine <=> Enzyme N6-(lipoyl)lysine. Enzyme N6-(dihydrolipoyl)lysine + NAD+ <=> Enzyme N6-(lipoyl)lysine + NADH + H+ (R07618, EC 1.8.1.4). Catalysed by dihydrolipoyl dehydrogenase: AOLE_03725, AOLE_02565, AOLE_10245.

[Further reactions]
alpha-D-Glucose 6-phosphate <=> D-Fructose 6-phosphate (R13199, EC 5.3.1.9). Catalysed by glucose-6-phosphate isomerase: pgi (AOLE_19060).
alpha-D-Glucose <=> beta-D-Glucose (R01602, EC 5.1.3.3). Catalysed by aldose 1-epimerase: AOLE_14520.
alpha-D-Glucose 6-phosphate <=> beta-D-Glucose 6-phosphate (R02739, EC 5.3.1.9). Catalysed by glucose-6-phosphate isomerase: pgi.
alpha-D-Glucose 6-phosphate <=> beta-D-Fructose 6-phosphate (R02740, EC 5.3.1.9). Catalysed by glucose-6-phosphate isomerase: pgi.
Pyruvate <=> Phosphoenolpyruvate. ATP + Pyruvate + H2O <=> AMP + Phosphoenolpyruvate + Orthophosphate (R00199, EC 2.7.9.2). Catalysed by pyruvate, water dikinase: AOLE_06335.
Acetate => Acetyl-CoA. ATP + Acetate + CoA <=> AMP + Diphosphate + Acetyl-CoA (R00235, EC 6.2.1.1). Catalysed by acetyl-CoA synthetase: AOLE_00840, AOLE_18810.
Acetaldehyde <=> Acetate. Acetaldehyde + NADP+ + H2O <=> Acetate + NADPH + H+ (R00711, EC 1.2.1.-). Catalysed by aldehyde dehydrogenase: AOLE_06655.
Ethanol <=> Acetaldehyde. Ethanol + NADP+ <=> Acetaldehyde + NADPH + H+ (R00746, EC 1.1.1.2). Catalysed by alcohol/geraniol dehydrogenase (NADP+): AOLE_00200; alcohol dehydrogenase (NADP+): AOLE_09185.
Ethanol <=> Acetaldehyde. Ethanol + NAD+ <=> Acetaldehyde + NADH + H+ (R00754, EC 1.1.1.1). Catalysed by alcohol dehydrogenase: AOLE_03630, AOLE_06970; S-(hydroxymethyl)glutathione dehydrogenase / alcohol dehydrogenase: AOLE_09790; alcohol dehydrogenase: AOLE_06670.
D-Glucose 1-phosphate <=> alpha-D-Glucose 6-phosphate (R00959, EC 5.4.2.2). Catalysed by phosphomannomutase / phosphoglucomutase: AOLE_15275.

This pathway is Glycolysis / Gluconeogenesis - Acinetobacter oleivorans.
KEGG pathway acd00010
Class: Metabolism > Carbohydrate metabolism

[Modules complete in this genome]
Gluconeogenesis, oxaloacetate => fructose-6P (M00003)
Pyruvate oxidation, pyruvate => acetyl-CoA (M00307)
